# Lipoic acid metabolism - Lentisphaera profundi
KEGG pathway lpro00785
Organism: Lentisphaera profundi (Prokaryotes > Bacteria > Lentisphaerota > Lentisphaera)
Genes are placed on KEGG's reference pathway by orthology. The organism may not use every step.
Only part of this genome's gene assignments is listed here.
Class: Metabolism > Metabolism of cofactors and vitamins

Pyruvate oxidation, pyruvate => acetyl-CoA (module M00307, complete in this genome)
(1) Pyruvate + Thiamin diphosphate => 2-(alpha-Hydroxyethyl)thiamine diphosphate. Pyruvate + Thiamin diphosphate <=> 2-(alpha-Hydroxyethyl)thiamine diphosphate + CO2 (R00014, EC 1.2.4.1). Catalysed by pyruvate dehydrogenase E1 component subunit alpha: pdhA (PQO03_09435); pyruvate dehydrogenase E1 component subunit beta: PQO03_09440.
(2) 2-(alpha-Hydroxyethyl)thiamine diphosphate + Enzyme N6-(lipoyl)lysine <=> [Dihydrolipoyllysine-residue acetyltransferase] S-acetyldihydrolipoyllysine + Thiamin diphosphate (R03270, EC 1.2.4.1). Catalysed by pyruvate dehydrogenase E1 component subunit alpha: pdhA; pyruvate dehydrogenase E1 component subunit beta: PQO03_09440.
(3) [Dihydrolipoyllysine-residue acetyltransferase] S-acetyldihydrolipoyllysine => Acetyl-CoA + Enzyme N6-(dihydrolipoyl)lysine. Acetyl-CoA + Enzyme N6-(dihydrolipoyl)lysine <=> CoA + [Dihydrolipoyllysine-residue acetyltransferase] S-acetyldihydrolipoyllysine (R02569, EC 2.3.1.12). Catalysed by pyruvate dehydrogenase E2 component (dihydrolipoyllysine-residue acetyltransferase): PQO03_09445.
- Alternative to steps 1-3: Pyruvate => Acetyl-CoA. Pyruvate + CoA + NAD+ <=> Acetyl-CoA + CO2 + NADH + H+ (R00209, EC 1.2.1.104). Catalysed by pyruvate dehydrogenase E1 component subunit alpha: pdhA; pyruvate dehydrogenase E1 component subunit beta: PQO03_09440; dihydrolipoyl dehydrogenase: lpdA (PQO03_02400), lpdA (PQO03_09450), PQO03_21790; pyruvate dehydrogenase E2 component (dihydrolipoyllysine-residue acetyltransferase): PQO03_09445.
(4) Enzyme N6-(dihydrolipoyl)lysine <=> Enzyme N6-(lipoyl)lysine. Enzyme N6-(dihydrolipoyl)lysine + NAD+ <=> Enzyme N6-(lipoyl)lysine + NADH + H+ (R07618, EC 1.8.1.4). Catalysed by dihydrolipoyl dehydrogenase: lpdA, PQO03_21790.

Glycine cleavage system (module M00621, complete in this genome)
(1) Glycine + Lipoylprotein <=> [Protein]-S8-aminomethyldihydrolipoyllysine + CO2 (R03425, EC 1.4.4.2). Catalysed by glycine cleavage system P protein (glycine dehydrogenase): gcvPB (PQO03_19440).
(2) [Protein]-S8-aminomethyldihydrolipoyllysine + Tetrahydrofolate <=> Dihydrolipoylprotein + 5,10-Methylenetetrahydrofolate + Ammonia (R04125, EC 2.1.2.10). Catalysed by glycine cleavage system T protein (aminomethyltransferase): gcvT (PQO03_19435).
(3) Dihydrolipoylprotein <=> Lipoylprotein. Dihydrolipoylprotein + NAD+ <=> Lipoylprotein + NADH + H+ (R03815, EC 1.8.1.4). Catalysed by dihydrolipoyl dehydrogenase: lpdA, PQO03_21790.
(4) From the substrate of step 2: Glycine + Tetrahydrofolate => Ammonia + 5,10-Methylenetetrahydrofolate. Glycine + Tetrahydrofolate + NAD+ <=> 5,10-Methylenetetrahydrofolate + Ammonia + CO2 + NADH + H+ (R01221, EC 1.4.1.27). Catalysed by glycine cleavage system P protein (glycine dehydrogenase): gcvPB; dihydrolipoyl dehydrogenase: lpdA, PQO03_21790; glycine cleavage system T protein (aminomethyltransferase): gcvT; glycine cleavage system H protein: gcvH (PQO03_16835).

Lipoic acid biosynthesis, plants and bacteria, octanoyl-ACP => dihydrolipoyl-E2/H (module M00881, partly present)
(1) Octanoyl-[acp] => [Lipoyl-carrier protein E2]-N6-octanoyl-L-lysine. Reaction R12427.
(2) [Lipoyl-carrier protein E2]-N6-octanoyl-L-lysine => Enzyme N6-(dihydrolipoyl)lysine. [Lipoyl-carrier protein E2]-N6-octanoyl-L-lysine + [Fe-S] cluster scaffold protein carrying a [4Fe-4S]2+ cluster + 2 S-Adenosyl-L-methionine + 2 Reduced [2Fe-2S] ferredoxin + 8 H+ <=> Enzyme N6-(dihydrolipoyl)lysine + [Fe-S] cluster scaffold protein + 2 Hydrogen sulfide + 4 Fe2+ + 2 L-Methionine + 2 5'-Deoxyadenosine + 2 Oxidized [2Fe-2S] ferredoxin (R12423, EC 2.8.1.8). Catalysed by lipoyl synthase: lipA (PQO03_10420).
(3) From the substrate of step 1: Octanoyl-[acp] => [Glycine cleavage system H]-N6-octanoyl-L-lysine. Octanoyl-[acp] + Glycine cleavage system H <=> [Glycine cleavage system H]-N6-octanoyl-L-lysine + Acyl-carrier protein (R12428, EC 2.3.1.181). Catalysed by lipoyl(octanoyl) transferase: PQO03_14575.
(4) [Glycine cleavage system H]-N6-octanoyl-L-lysine => Dihydrolipoylprotein. [Glycine cleavage system H]-N6-octanoyl-L-lysine + [Fe-S] cluster scaffold protein carrying a [4Fe-4S]2+ cluster + 2 S-Adenosyl-L-methionine + 2 Reduced [2Fe-2S] ferredoxin + 8 H+ <=> Dihydrolipoylprotein + [Fe-S] cluster scaffold protein + 2 Hydrogen sulfide + 4 Fe2+ + 2 L-Methionine + 2 5'-Deoxyadenosine + 2 Oxidized [2Fe-2S] ferredoxin (R12424, EC 2.8.1.8). Catalysed by lipoyl synthase: lipA.

Further reactions
- 2-Oxoglutarate + Thiamin diphosphate => 3-Carboxy-1-hydroxypropyl-ThPP. 2-Oxoglutarate + Thiamin diphosphate <=> 3-Carboxy-1-hydroxypropyl-ThPP + CO2 (R00621, EC 1.2.4.2). Catalysed by 2-oxoglutarate dehydrogenase E1 component: PQO03_02410.
- 3-Carboxy-1-hydroxypropyl-ThPP + Enzyme N6-(lipoyl)lysine <=> [Dihydrolipoyllysine-residue succinyltransferase] S-succinyldihydrolipoyllysine + Thiamin diphosphate (R03316, EC 1.2.4.2). Catalysed by 2-oxoglutarate dehydrogenase E1 component: PQO03_02410.
- [Dihydrolipoyllysine-residue succinyltransferase] S-glutaryldihydrolipoyllysine => Enzyme N6-(dihydrolipoyl)lysine + Glutaryl-CoA. Glutaryl-CoA + Enzyme N6-(dihydrolipoyl)lysine <=> CoA + [Dihydrolipoyllysine-residue succinyltransferase] S-glutaryldihydrolipoyllysine (R02571, EC 2.3.1.61). Catalysed by 2-oxoglutarate dehydrogenase E2 component (dihydrolipoamide succinyltransferase): odhB (PQO03_02405).
- [Dihydrolipoyllysine-residue succinyltransferase] S-succinyldihydrolipoyllysine => Succinyl-CoA + Enzyme N6-(dihydrolipoyl)lysine. Succinyl-CoA + Enzyme N6-(dihydrolipoyl)lysine <=> CoA + [Dihydrolipoyllysine-residue succinyltransferase] S-succinyldihydrolipoyllysine (R02570, EC 2.3.1.61). Catalysed by 2-oxoglutarate dehydrogenase E2 component (dihydrolipoamide succinyltransferase): odhB.

Modules complete in this genome
- Glycine cleavage system (M00621)
- Pyruvate oxidation, pyruvate => acetyl-CoA (M00307)
